L-arginine biosynthesis in Pelomicrobium methylotrophicum

Class: Amino-acid biosynthesis. Proteins placed by automatic annotation (unreviewed entries).

Sub-pathway: N(2)-acetyl-L-ornithine from L-glutamate
Step 1 of 4: amino-acid N-acetyltransferase (EC 2.3.1.1). Genes: argA (FR698_02430, A0A5C7ENS2)
  L-glutamate + acetyl-CoA = N-acetyl-L-glutamate + CoA + H(+) [RHEA:24292]
Step 1 of 4: amino-acid N-acetyltransferase (EC 2.3.1.1); glutamate N-acetyltransferase (EC 2.3.1.35). Genes: argJ (FR698_03595, A0A5C7EKP8)
  L-glutamate + acetyl-CoA = N-acetyl-L-glutamate + CoA + H(+) [RHEA:24292]
  N(2)-acetyl-L-ornithine + L-glutamate = N-acetyl-L-glutamate + L-ornithine [RHEA:15349]
Step 2 of 4: acetylglutamate kinase (EC 2.7.2.8). Genes: argB (FR698_01170, A0A5C7F1T9)
  N-acetyl-L-glutamate + ATP = N-acetyl-L-glutamyl 5-phosphate + ADP [RHEA:14629]
Step 3 of 4: N-acetyl-gamma-glutamyl-phosphate reductase (EC 1.2.1.38). Genes: argC (FR698_15080, A0A5C7EF28)
  N-acetyl-L-glutamate 5-semialdehyde + phosphate + NADP(+) = N-acetyl-L-glutamyl 5-phosphate + NADPH + H(+) [RHEA:21588]
Step 4 of 4: acetylornithine transaminase (EC 2.6.1.11). Genes: argD (FR698_07245, A0A5C7EIW5)
  N(2)-acetyl-L-ornithine + 2-oxoglutarate = N-acetyl-L-glutamate 5-semialdehyde + L-glutamate [RHEA:18049]

Sub-pathway: carbamoyl phosphate from bicarbonate
Step 1 of 1: carbamoyl-phosphate synthase (glutamine-hydrolyzing) (EC 6.3.5.5). Genes: carA (FR698_10545, A0A5C7EGG3)
  hydrogencarbonate + L-glutamine + 2 ATP + H2O = carbamoyl phosphate + L-glutamate + 2 ADP + phosphate + 2 H(+) [RHEA:18633]
  L-glutamine + H2O = L-glutamate + NH4(+) [RHEA:15889]
Step 1 of 1: carbamoyl-phosphate synthase (glutamine-hydrolyzing) (EC 6.3.5.5); carbamoyl-phosphate synthase (ammonia) (EC 6.3.4.16). Genes: carB (FR698_10550, A0A5C7EIU5)
  hydrogencarbonate + L-glutamine + 2 ATP + H2O = carbamoyl phosphate + L-glutamate + 2 ADP + phosphate + 2 H(+) [RHEA:18633]
  hydrogencarbonate + NH4(+) + 2 ATP = carbamoyl phosphate + 2 ADP + phosphate + 2 H(+) [RHEA:18029]

Sub-pathway: L-arginine from L-ornithine and carbamoyl phosphate
Step 2 of 3: argininosuccinate synthase (EC 6.3.4.5). Genes: argG (FR698_07235, A0A5C7EVB2)
  L-citrulline + L-aspartate + ATP = 2-(N(omega)-L-arginino)succinate + AMP + diphosphate + H(+) [RHEA:10932]
Step 3 of 3: argininosuccinate lyase (EC 4.3.2.1). Genes: argH (FR698_13355, A0A5C7ERE6)
  2-(N(omega)-L-arginino)succinate = fumarate + L-arginine [RHEA:24020]
